Regulon: OBART02G09820 targets
Species: Oryza barthii
Database: PlantRegMap
Method: promoter scan with the factor's binding motif, no further support

Genes with the motif in their promoter (322):
OBART10G18820, OBART01G29780, OBART11G03200, OBART03G34080, OBART08G08410, OBART03G01360, OBART03G33480, EPlOBAG00000001991, OBART11G08560, OBART10G01930, OBART08G20410, OBART05G03210, OBART03G14880, OBART01G24370, OBART04G27350, OBART03G25040, OBART08G10780, OBART02G22550, OBART04G01120, OBART09G10690, OBART06G09300, OBART08G06800, OBART04G29060, OBART07G14370, OBART03G06810,
OBART09G11690, OBART03G28310, OBART09G06050, OBART04G25180, OBART04G04710, OBART08G04150, OBART06G28040, OBART02G05090, OBART04G20620, OBART03G12350, OBART01G35260, OBART02G13130, OBART03G22190, OBART07G22670, OBART03G18160, OBART08G15670, OBART08G22630, OBART02G34360, OBART12G07930, OBART05G07040, OBART05G19310, OBART10G15080, OBART01G18400, OBART12G14550, OBART06G17160,
OBART05G08300, OBART05G01200, OBART10G06040, OBART01G05450, OBART05G26300, OBART05G11180, OBART11G10160, OBART04G28780, OBART10G00400, OBART01G25510, OBART04G22210, OBART06G08380, OBART03G04110, OBART03G06880, OBART12G12300, OBART02G24420, OBART08G22220, OBART03G25380, OBART05G01180, OBART02G17980, OBART08G08040, OBART03G28230, OBART01G26270, OBART12G10430, OBART01G28020,
EPlOBAG00000000649, OBART01G40600, OBART08G12250, OBART10G06060, OBART05G24810, OBART08G20310, OBART11G10690, OBART03G09550, OBART05G14700, OBART09G06660, OBART06G13820, OBART01G27710, OBART05G17590, OBART08G22850, OBART05G04640, OBART02G00740, OBART03G29440, OBART04G28220, OBART05G27480, OBART01G17540, OBART01G32260, OBART01G19510, OBART09G19160, OBART05G12910, OBART01G31530,
OBART12G01330, OBART05G26180, OBART02G24900, OBART04G28600, OBART05G10710, OBART07G20260, OBART10G16260, OBART12G05300, OBART04G26070, OBART12G15640, OBART03G35160, OBART03G17410, OBART01G43970, OBART11G01000, OBART01G07230, OBART01G08150, OBART10G04700, OBART05G07000, OBART09G08630, OBART02G07210, OBART01G38010, OBART12G10270, OBART10G07060, OBART09G18160, EPlOBAG00000002228,
OBART06G23980, OBART07G26960, OBART06G05080, OBART05G01590, OBART03G22440, OBART09G16930, OBART03G24880, OBART10G10710, OBART10G13960, OBART03G39060, OBART04G26920, OBART04G27160, OBART07G21300, OBART01G23610, OBART01G33800, OBART03G39600, OBART02G28320, OBART05G06850, OBART11G04140, OBART05G01890, OBART12G10230, OBART06G09510, OBART03G24680, OBART05G10230, OBART08G05350,
OBART03G16490, OBART03G20390, OBART10G14960, OBART11G01900, OBART04G18270, OBART02G19850, OBART01G23340, OBART02G01600, OBART12G13260, OBART02G37660, OBART04G07860, OBART08G18930, OBART06G05280, OBART03G36400, OBART09G13470, OBART03G19960, OBART08G17040, OBART04G00020, OBART11G10620, OBART04G24670, OBART02G20310, OBART05G02130, OBART11G23780, OBART07G02910, OBART01G32290,
OBART06G21420, OBART01G41320, OBART10G14930, OBART05G03280, OBART03G05290, OBART01G18750, OBART01G39860, OBART12G10320, OBART05G12740, OBART10G05070, OBART12G00740, OBART02G34350, OBART04G16360, OBART08G05360, OBART04G29340, OBART07G21150, OBART07G03180, OBART05G13120, OBART11G12460, OBART05G21690, OBART09G04070, OBART05G22130, OBART07G01100, OBART08G23450, OBART05G19760,
OBART03G12730, OBART06G15220, OBART01G01160, OBART10G14590, OBART10G06790, OBART03G33520, OBART12G06250, OBART11G15780, OBART03G40370, OBART04G14820, OBART09G12050, EPlOBAG00000002298, OBART08G16000, OBART05G09770, OBART01G27540, OBART05G08430, OBART01G38020, OBART01G36860, OBART05G01690, OBART03G06720, OBART12G17000, OBART04G23310, OBART04G24050, OBART08G18950, OBART05G11200,
OBART01G35850, EPlOBAG00000000568, OBART02G29630, OBART06G07060, OBART03G34850, OBART03G13940, OBART03G01340, OBART02G24050, OBART05G15040, OBART06G14840, OBART07G19190, OBART09G16940, OBART04G07620, OBART04G21380, OBART11G18450, OBART04G29050, OBART03G25420, OBART07G26240, OBART07G09610, OBART11G09200, OBART05G14750, OBART10G15700, EPlOBAG00000000456, OBART06G09520, OBART01G20230,
OBART01G28880, OBART01G30060, OBART04G03770, OBART03G24690, OBART03G23570, OBART07G24340, OBART01G32140, OBART03G29760, OBART05G15510, OBART06G17990, OBART03G22610, OBART06G24710, OBART12G04650, OBART06G02020, OBART10G02110, OBART01G18650, OBART12G18810, OBART06G11380, OBART07G05710, OBART06G21350, OBART08G17650, OBART12G11500, OBART08G07300, OBART05G16540, OBART02G30570,
OBART02G37340, OBART05G04360, OBART03G02560, EPlOBAG00000000473, OBART03G33220, OBART04G18460, OBART05G01790, OBART03G03600, OBART05G24690, OBART01G34910, OBART03G28330, OBART07G01400, OBART03G35570, OBART03G03130, EPlOBAG00000001536, OBART01G18150, OBART07G02090, OBART09G10890, OBART02G01130, OBART01G45120, OBART04G27330, OBART06G28330, OBART09G11620, OBART03G16910, OBART02G03350,
OBART05G26150, OBART12G18540, OBART03G12120, OBART01G40470, OBART04G07000, OBART12G17010, OBART01G19930, OBART03G07970, OBART07G09880, OBART07G19180, OBART01G39890, OBART08G04310, EPlOBAG00000001691, OBART07G05630, OBART01G43960, OBART04G21010, OBART04G15280, OBART10G07600, OBART06G17200, OBART06G00470, OBART03G19710, OBART03G26420
